Glucan Metabolism in Thermoactinospora rubra YIM 77501
Subsystem of EMBL GEMs Thermoactinospora rubra YIM 77501, a genome-scale metabolic model of Thermoactinospora rubra YIM 77501. It holds 5 reactions and 4 genes.
The model file names no subsystems; reactions are grouped by the subsystem or pathway that their identifiers have in BiGG, VMH, KEGG or MetaCyc, so a group may be only a fragment of its pathway.

- 3 H2O + Beta-1,3/1,4-glucan (Barley, n=4, Glc beta1->3,4 Glc) -> 4 D-Glucose in the cytosol. Glucan hydrolysis by beta-1,4- and beta-1,3 glucosidase, encoded by WP_084958670.1 or WP_084958849.1 or WP_084965657.1.
- 5 H2O + Beta-1,3/1,4-glucan (Barley, n=6, Glc beta1->3,4 Glc) -> 6 D-Glucose in the cytosol. Glucan hydrolysis by beta-1,4- and beta-1,3 glucosidase, encoded by WP_084958670.1 or WP_084958849.1 or WP_084965657.1.
- 249 H2O + Beta-1,3/1,4-glucan (Barley, n=1500, Glc beta1->3,4 Glc) -> 250 Beta-1,3/1,4-glucan (Barley, n=6, Glc beta1->3,4 Glc) in the extracellular space. Glucan hydrolysis by beta-1,4- and beta-1,3 glucosidase, encoded by WP_084958065.1.
- 309 H2O + Beta-1,3/1,4-glucan (Barley, n=1500, Glc beta1->3,4 Glc) -> 180 Beta-1,3/1,4-glucan (Barley, n=4, Glc beta1->3,4 Glc) + 130 Beta-1,3/1,4-glucan (Barley, n=6, Glc beta1->3,4 Glc) in the extracellular space. Glucan hydrolysis by beta-1,4- and beta-1,3 glucosidase, encoded by WP_084958065.1.
- 374 H2O + Beta-1,3/1,4-glucan (Barley, n=1500, Glc beta1->3,4 Glc) -> 375 Beta-1,3/1,4-glucan (Barley, n=4, Glc beta1->3,4 Glc) in the extracellular space. Glucan hydrolysis by beta-1,4- and beta-1,3 glucosidase, encoded by WP_084958065.1.